A KEGG organism pathway
Organism: Serratia marcescens WW4 (Prokaryotes > Bacteria > Enterobacteria > Serratia)
The steps and any description are KEGG's general ones. This genome's genes are matched to them by orthology.

Reactions
L-Aspartate => L-Asparagine. ATP + L-Aspartate + Ammonia <=> AMP + Diphosphate + L-Asparagine (R00483, EC 6.3.1.1). Catalysed by aspartate--ammonia ligase: asnA (SMWW4_v1c48230).
L-Asparagine => L-Aspartate. L-Asparagine + H2O <=> L-Aspartate + Ammonia (R00485, EC 3.5.1.1). Catalysed by L-asparaginase: ansB (SMWW4_v1c16880), ansA (SMWW4_v1c27360); L-asparaginase / beta-aspartyl-peptidase: iaaA (SMWW4_v1c15330).
3-Cyano-L-alanine => gamma-Glutamyl-beta-cyanoalanine. 3-Cyano-L-alanine + L-Glutamate <=> gamma-Glutamyl-beta-cyanoalanine + H2O (R03970, EC 2.3.2.2). Catalysed by gamma-glutamyltranspeptidase / glutathione hydrolase: ggt (SMWW4_v1c10050), SMWW4_v1c24810.
3-Aminopropiononitrile => gamma-Glutamyl-beta-aminopropiononitrile. 3-Aminopropiononitrile + L-Glutamate <=> gamma-Glutamyl-beta-aminopropiononitrile + H2O (R03971, EC 2.3.2.2). Catalysed by gamma-glutamyltranspeptidase / glutathione hydrolase: ggt, SMWW4_v1c24810.
Dhurrin => (S)-4-Hydroxymandelonitrile. Dhurrin + H2O <=> (S)-4-Hydroxymandelonitrile + beta-D-Glucose (R10035, EC 3.2.1.21). Catalysed by beta-glucosidase: bglX (SMWW4_v1c13490).
Glycine <=> L-Serine. 5,10-Methylenetetrahydrofolate + Glycine + H2O <=> Tetrahydrofolate + L-Serine (R00945, EC 2.1.2.1). Catalysed by glycine hydroxymethyltransferase: glyA (SMWW4_v1c37390).
Prunasin => Mandelonitrile. Prunasin + H2O <=> Mandelonitrile + D-Glucose (R02558, EC 3.2.1.21). Catalysed by beta-glucosidase: bglX.
Amygdalin => Prunasin. Prunasin + D-Glucose <=> Amygdalin + H2O (R02985, EC 3.2.1.21). Catalysed by beta-glucosidase: bglX.
Lotaustralin => (2R)-2-Hydroxy-2-methylbutanenitrile. Lotaustralin + H2O <=> (2R)-2-Hydroxy-2-methylbutanenitrile + beta-D-Glucose (R10039, EC 3.2.1.21). Catalysed by beta-glucosidase: bglX.
Linamarin => Acetone cyanohydrin. Linamarin + H2O <=> Acetone cyanohydrin + beta-D-Glucose (R10040, EC 3.2.1.21). Catalysed by beta-glucosidase: bglX.

Compounds on the reference map, across all species
Ammonia; Glycine; L-Aspartate; L-Serine; L-Phenylalanine; L-Tyrosine; L-Cysteine; L-Asparagine; L-Valine; Glutamate; L-Isoleucine; Formamide; Mandelonitrile; Prunasin; Hydrogen cyanide; Alanine; Linamarin; 3-Cyano-L-alanine; Acetone cyanohydrin; N-Hydroxy-L-tyrosine; (E)-2-Methylpropanal oxime; (S)-4-Hydroxymandelonitrile; (E)-4-Hydroxyphenylacetaldoxime; Dhurrin; 3-Aminopropiononitrile; gamma-Glutamyl-beta-cyanoalanine; alpha-Aminopropiononitrile; gamma-Amino-gamma-cyanobutanoate; gamma-Glutamyl-beta-aminopropiononitrile; Amygdalin; Lotaustralin; N,N-Dihydroxy-L-tyrosine; Phenylacetonitrile; (Z)-Phenylacetaldehyde oxime; (2R)-2-Hydroxy-2-methylbutanenitrile; (E)-2-Methylbutanal oxime; N-Hydroxy-L-phenylalanine; (E)-Phenylacetaldoxime; N,N-Dihydroxy-L-phenylalanine; N-Hydroxy-L-isoleucine; N,N-Dihydroxy-L-isoleucine; (Z)-2-Methylbutanal oxime; N-Hydroxy-L-valine; N,N-Dihydroxy-L-valine; (Z)-2-Methylpropanal oxime

The pathway described above: Cyanoamino acid metabolism - Serratia marcescens WW4
KEGG pathway smw00460
Class: Metabolism > Metabolism of other amino acids

Related pathways
Alanine, aspartate and glutamate metabolism; Glycine, serine and threonine metabolism; Cysteine and methionine metabolism; Valine, leucine and isoleucine biosynthesis; Tyrosine metabolism; Phenylalanine metabolism; beta-Alanine metabolism; Selenocompound metabolism; D-Amino acid metabolism; Glutathione metabolism; Nitrogen metabolism
